# Protein biosynthesis > ribosome biogenesis > large ribosomal subunit (LSU) > LSU proteome > component RPP0

Organism: Actinidia chinensis
Source: MapMan bin assignment (PLAZA 5.0)

Genes assigned to this bin (1):
- Actinidia23892

Identifier: 17.1.2.1.45
Parent bin: Protein biosynthesis > ribosome biogenesis > large ribosomal subunit (LSU) > LSU proteome
